Pathway: Galactose metabolism - Hominenteromicrobium mulieris
KEGG pathway hmb00052
Organism: Hominenteromicrobium mulieris (Prokaryotes > Bacteria > Clostridia > Hominenteromicrobium)
Genes are placed on KEGG's reference pathway by orthology. The organism may not use every step.
Only part of this genome's gene assignments is listed here.
Class: Metabolism > Carbohydrate metabolism

Galactose degradation, Leloir pathway, galactose => alpha-D-glucose-1P (module M00632, complete in this genome):
(1) D-Galactose => alpha-D-Galactose. Reaction R10619.
(2) alpha-D-Galactose => alpha-D-Galactose 1-phosphate. Reaction R01092.
(3) alpha-D-Galactose 1-phosphate + UDP-glucose <=> UDP-alpha-D-galactose + D-Glucose 1-phosphate. UDP-glucose + alpha-D-Galactose 1-phosphate <=> D-Glucose 1-phosphate + UDP-alpha-D-galactose (R00955, EC 2.7.7.12). Catalysed by UDPglucose--hexose-1-phosphate uridylyltransferase: galT (ACI0CA_13990).
(4) UDP-alpha-D-galactose <=> UDP-glucose. UDP-glucose <=> UDP-alpha-D-galactose (R00291, EC 5.1.3.2). Catalysed by UDP-glucose 4-epimerase: galE (ACI0CA_06795), galE (ACI0CA_10350).

Further reactions:
- D-Tagatose 6-phosphate <=> D-Tagatose 1,6-bisphosphate. D-Tagatose 6-phosphate + ATP <=> D-Tagatose 1,6-bisphosphate + ADP (R03236, EC 2.7.1.11). Catalysed by 6-phosphofructokinase 1: pfkA (ACI0CA_06045).
- D-Tagatose 6-phosphate <=> D-Tagatose 1,6-bisphosphate. CTP + D-Tagatose 6-phosphate <=> CDP + D-Tagatose 1,6-bisphosphate (R03237, EC 2.7.1.11). Catalysed by 6-phosphofructokinase 1: pfkA.
- D-Tagatose 6-phosphate <=> D-Tagatose 1,6-bisphosphate. UTP + D-Tagatose 6-phosphate <=> UDP + D-Tagatose 1,6-bisphosphate (R03238, EC 2.7.1.11). Catalysed by 6-phosphofructokinase 1: pfkA.
- D-Tagatose 6-phosphate <=> D-Tagatose 1,6-bisphosphate. ITP + D-Tagatose 6-phosphate <=> IDP + D-Tagatose 1,6-bisphosphate (R03239, EC 2.7.1.11). Catalysed by 6-phosphofructokinase 1: pfkA.
- Sucrose => D-Glucose + D-Fructose. Sucrose + H2O <=> D-Fructose + D-Glucose (R00801, EC 3.2.1.10). Catalysed by oligo-1,6-glucosidase: ACI0CA_14505.
- D-Glucose 1-phosphate <=> UDP-glucose. UTP + D-Glucose 1-phosphate <=> Diphosphate + UDP-glucose (R00289, EC 2.7.7.9). Catalysed by UTP--glucose-1-phosphate uridylyltransferase: galU (ACI0CA_08640).

Modules complete in this genome:
- Galactose degradation, Leloir pathway, galactose => alpha-D-glucose-1P (M00632)
- UDP-Gal biosynthesis, Gal => UDP-Gal (M00554)
- UDP-Galf biosynthesis, UDP-Glc => UDP-Galf (M01004)
